Organism: Mus musculus (translated from human by orthology)

Regulation collected from pathway and interaction resources:
- Yy1 (Transcriptional repressor protein YY1) induces transcription of [this gene product] [Pavlidis2021; PMID 21335086]
- Phosphorylation at Ser403 by Prkaca [PhosphoSite]
- Phosphorylation at Ser640 by Prkaca [PhosphoSite]

Target: Slc23a2
Identifier: Q9EPR4
Protein name: Solute carrier family 23 member 2